# Alanine, aspartate and glutamate metabolism - Sulfidibacter corallicola
KEGG pathway scor00250
Organism: Sulfidibacter corallicola (Prokaryotes > Bacteria > Acidobacteriota > Sulfidibacter)
The steps and any description are KEGG's general ones. This genome's genes are matched to them by orthology.
Class: Metabolism > Amino acid metabolism

Reactions:
  Succinate semialdehyde => Succinate. Succinate semialdehyde + NAD+ + H2O <=> Succinate + NADH + H+ (R00713, EC 1.2.1.16). Catalysed by succinate-semialdehyde dehydrogenase / glutarate-semialdehyde dehydrogenase: J3U87_03665.
  Succinate semialdehyde => Succinate. Succinate semialdehyde + NADP+ + H2O <=> Succinate + NADPH + H+ (R00714, EC 1.2.1.16, 1.2.1.79). Catalysed by succinate-semialdehyde dehydrogenase / glutarate-semialdehyde dehydrogenase: J3U87_03665.
  L-Glutamate <=> Ammonia + 2-Oxoglutarate. L-Glutamate + NAD+ + H2O <=> 2-Oxoglutarate + Ammonia + NADH + H+ (R00243, EC 1.4.1.2). Catalysed by glutamate dehydrogenase: J3U87_10425.
  L-Glutamate <=> Ammonia + 2-Oxoglutarate. L-Glutamate + NADP+ + H2O <=> 2-Oxoglutarate + Ammonia + NADPH + H+ (R00248, EC 1.4.1.4). Catalysed by glutamate dehydrogenase (NADP+): gdhA (J3U87_11775).
  L-Glutamate => L-Glutamine. ATP + L-Glutamate + Ammonia <=> ADP + Orthophosphate + L-Glutamine (R00253, EC 6.3.1.2). Catalysed by glutamine synthetase: J3U87_09065, J3U87_11270, J3U87_12370.
  L-Glutamine => Ammonia + L-Glutamate. L-Glutamine + H2O <=> L-Glutamate + Ammonia (R00256, EC 3.5.1.2, 6.3.5.5). Catalysed by glutaminase: glsA (J3U87_05700); carbamoyl-phosphate synthase large subunit: J3U87_17845, J3U87_17995, carB (J3U87_15125); carbamoyl-phosphate synthase small subunit: carA (J3U87_15120); phosphoribosylformylglycinamidine synthase subunit PurQ / glutaminase: purQ (J3U87_11675).
  L-Glutamine => Carbamoyl phosphate. 2 ATP + L-Glutamine + HCO3- + H2O <=> 2 ADP + Orthophosphate + L-Glutamate + Carbamoyl phosphate (R00575, EC 6.3.5.5). Catalysed by carbamoyl-phosphate synthase large subunit: J3U87_17845, J3U87_17995, carB; carbamoyl-phosphate synthase small subunit: carA.
  L-Glutamine => D-Glucosamine 6-phosphate. L-Glutamine + D-Fructose 6-phosphate <=> L-Glutamate + D-Glucosamine 6-phosphate (R00768, EC 2.6.1.16). Catalysed by glutamine---fructose-6-phosphate transaminase (isomerizing): glmS (J3U87_16135).
  L-Glutamine => 5-Phosphoribosylamine. 5-Phosphoribosylamine + Diphosphate + L-Glutamate <=> L-Glutamine + 5-Phospho-alpha-D-ribose 1-diphosphate + H2O (R01072, EC 2.4.2.14). Catalysed by amidophosphoribosyltransferase: J3U87_16605.
  (S)-1-Pyrroline-5-carboxylate <=> L-Glutamate. (S)-1-Pyrroline-5-carboxylate + NAD+ + 2 H2O <=> L-Glutamate + NADH + H+ (R00707, EC 1.2.1.88). Catalysed by 1-pyrroline-5-carboxylate dehydrogenase: pruA (J3U87_14335).
  (S)-1-Pyrroline-5-carboxylate <=> L-Glutamate. (S)-1-Pyrroline-5-carboxylate + NADP+ + 2 H2O <=> L-Glutamate + NADPH + H+ (R00708, EC 1.2.1.88). Catalysed by 1-pyrroline-5-carboxylate dehydrogenase: pruA.
  Pyruvate => L-Alanine. L-Alanine + NAD+ + H2O <=> Pyruvate + Ammonia + NADH + H+ (R00396, EC 1.4.1.1). Catalysed by alanine dehydrogenase: J3U87_19085, ald (J3U87_10435).
  L-Alanine => Pyruvate. L-Alanine + Glyoxylate <=> Pyruvate + Glycine (R00369, EC 2.6.1.44). Catalysed by alanine-glyoxylate transaminase / serine-glyoxylate transaminase / serine-pyruvate transaminase: J3U87_05535.
  L-Aspartate <=> Oxaloacetate. L-Aspartate + 2-Oxoglutarate <=> Oxaloacetate + L-Glutamate (R00355, EC 2.6.1.1). Catalysed by aspartate aminotransferase: J3U87_09900, J3U87_15970; aspartate aminotransferase: J3U87_22640.
  L-Aspartate => Oxaloacetate. L-Aspartate + H2O + Oxygen <=> Oxaloacetate + Ammonia + Hydrogen peroxide (R00357, EC 1.4.3.16). Catalysed by L-aspartate oxidase: nadB (J3U87_11740).
  L-Asparagine => L-Aspartate. L-Asparagine + H2O <=> L-Aspartate + Ammonia (R00485, EC 3.5.1.1). Catalysed by L-asparaginase: J3U87_20045; L-asparaginase / beta-aspartyl-peptidase: J3U87_02380, J3U87_10600.
  L-Aspartate <=> L-Asparagine. ATP + L-Aspartate + L-Glutamine + H2O <=> AMP + Diphosphate + L-Asparagine + L-Glutamate (R00578, EC 6.3.5.4). Catalysed by asparagine synthase (glutamine-hydrolysing): J3U87_22635, J3U87_22825, J3U87_29310, asnB (J3U87_03575), asnB (J3U87_08515), J3U87_10250, asnB (J3U87_15230).
  L-Aspartate => N6-(1,2-Dicarboxyethyl)-AMP. GTP + IMP + L-Aspartate <=> GDP + Orthophosphate + N6-(1,2-Dicarboxyethyl)-AMP (R01135, EC 6.3.4.4). Catalysed by adenylosuccinate synthase: J3U87_15325.
  N6-(1,2-Dicarboxyethyl)-AMP => Fumarate. N6-(1,2-Dicarboxyethyl)-AMP <=> Fumarate + AMP (R01083, EC 4.3.2.2). Catalysed by adenylosuccinate lyase: J3U87_21905.
  L-Aspartate => N-Carbamoyl-L-aspartate. Carbamoyl phosphate + L-Aspartate <=> Orthophosphate + N-Carbamoyl-L-aspartate (R01397, EC 2.1.3.2). Catalysed by aspartate carbamoyltransferase catalytic subunit: pyrB (J3U87_15465); aspartate carbamoyltransferase regulatory subunit: J3U87_15470.
  L-Aspartate => N-(L-Arginino)succinate. ATP + L-Citrulline + L-Aspartate <=> AMP + Diphosphate + N-(L-Arginino)succinate (R01954, EC 6.3.4.5). Catalysed by argininosuccinate synthase: J3U87_32430, J3U87_11460.
  N-(L-Arginino)succinate => Fumarate. N-(L-Arginino)succinate <=> Fumarate + L-Arginine (R01086, EC 4.3.2.1). Catalysed by argininosuccinate lyase: argH (J3U87_11465).
